Tetrahydrofolate biosynthesis in Leucosporidium creatinivorum

Class: Cofactor biosynthesis. Proteins placed by automatic annotation (unreviewed entries).

Sub-pathway: 4-aminobenzoate from chorismate
Step 1 of 2: aminodeoxychorismate synthase (EC 2.6.1.85). Genes: BCR35DRAFT_274832 (A0A1Y2G3C1)
  chorismate + L-glutamine = 4-amino-4-deoxychorismate + L-glutamate [RHEA:11672]

Sub-pathway: 7,8-dihydrofolate from 2-amino-4-hydroxy-6-hydroxymethyl-7,8-dihydropteridine diphosphate and 4-aminobenzoate
Step 1 of 2: dihydropteroate synthase (EC 2.5.1.15); 2-amino-4-hydroxy-6-hydroxymethyldihydropteridine diphosphokinase (EC 2.7.6.3); dihydroneopterin aldolase (EC 4.1.2.25). Genes: BCR35DRAFT_306634 (A0A1Y2ESF7)
  (7,8-dihydropterin-6-yl)methyl diphosphate + 4-aminobenzoate = 7,8-dihydropteroate + diphosphate [RHEA:19949]
  6-hydroxymethyl-7,8-dihydropterin + ATP = (7,8-dihydropterin-6-yl)methyl diphosphate + AMP + H(+) [RHEA:11412]
  7,8-dihydroneopterin = 6-hydroxymethyl-7,8-dihydropterin + glycolaldehyde [RHEA:10540]

Not placed at a step:
Other members. Genes: BCR35DRAFT_303023 (A0A1Y2FPP7)
